Glycine, serine and threonine metabolism in Komagataella pastoris
Subsystem of ecModel_batch_curated (Yeast-Species-GEMs, ec_Komagataella_pastoris_GEM), a genome-scale metabolic model of Komagataella pastoris. It holds 48 reactions and 31 genes.

1. 4-hydroxy-L-threonine synthase (r_0069), EC 4.2.3.1
   4-(phosphonooxy)-L-threonine + H2O => 4-hydroxy-L-threonine + phosphate  (cytoplasm)
   Genes: THR4

2. alanine glyoxylate aminotransferase (r_0156), EC 2.6.1.44
   glyoxylate + L-alanine => L-glycine + pyruvate  (cytoplasm)
   Genes: AGX1

3. glycine hydroxymethyltransferase (reversible) (r_0502_REV), EC 2.1.2.1
   5,10-methylenetetrahydrofolate + H2O + L-glycine => L-serine + THF  (cytoplasm)
   Genes: SHM2

4. glycine hydroxymethyltransferase (r_0502), EC 2.1.2.1
   L-serine + THF => 5,10-methylenetetrahydrofolate + H2O + L-glycine  (cytoplasm)
   Genes: SHM2

5. L-serine dehydrogenase (r_0690), EC 1.1.1.381
   L-serine + NADP(+) => H+ + L-alpha-formylglycine + NADPH  (cytoplasm)
   Genes: YMR226C

6. cystathionine beta-synthase (No1) (r_0309No1)
   L-homocysteine + L-serine + 7.1225e-06 prot_C4R2R4 => H2O + L-cystathionine  (cytoplasm)
   Genes: CYS4

7. cystathionine g-lyase (r_0310), EC 4.4.1.1
   H2O + L-cystathionine => 2-oxobutanoate + ammonium + L-cysteine  (cytoplasm)
   Genes: CYS3

8. O-succinylhomoserine lyase (L-cysteine) (r_0815), EC 4.4.1.1
   L-cysteine + O-succinyl-L-homoserine => H+ + L-cystathionine + succinate  (cytoplasm)
   Genes: YLL058W or YML082W or CYS3

9. O-succinylhomoserine lyase (L-cysteine) (reversible) (r_0815_REV), EC 4.4.1.1
   H+ + L-cystathionine + succinate => L-cysteine + O-succinyl-L-homoserine  (cytoplasm)
   Genes: YLL058W or YML082W or CYS3

10. tryptophan synthase (indoleglycerol phosphate) (No1) (r_1055No1)
   1-C-(indol-3-yl)glycerol 3-phosphate + L-serine + 5.7618e-06 prot_C4R1F2 => glyceraldehyde 3-phosphate + H2O + L-tryptophan  (cytoplasm)
   Genes: TRP5

11. sedoheptulose bisphosphatase (r_2126), EC 3.1.3.37
   sedoheptulose 1,7-bisphosphate => phosphate + sedoheptulose 7-phosphate  (cytoplasm)
   Genes: SHB17

12. aspartate kinase (No1) (r_0215No1)
   ATP + L-aspartate + 1.1338e-06 prot_C4R700 => 4-phospho-L-aspartate + ADP  (cytoplasm)
   Genes: HOM3

13. aspartate-semialdehyde dehydrogenase (r_0219), EC 1.2.1.11
   4-phospho-L-aspartate + H+ + NADPH => L-aspartate 4-semialdehyde + NADP(+) + phosphate  (cytoplasm)
   Genes: HOM2

14. homoserine dehydrogenase (NADH) (No1) (r_0546No1)
   H+ + L-aspartate 4-semialdehyde + NADH + 1.2302e-05 prot_C4QXA7 => L-homoserine + NAD  (cytoplasm)
   Genes: HOM6

15. homoserine kinase (r_0548), EC 2.7.1.39
   ATP + L-homoserine => ADP + H+ + O-phospho-L-homoserine  (cytoplasm)
   Genes: THR1

16. threonine synthase (r_1041), EC 4.2.3.1
   H2O + O-phospho-L-homoserine => L-threonine + phosphate  (cytoplasm)
   Genes: THR4

17. threonine aldolase (r_1040), EC 4.1.2.48
   L-threonine => acetaldehyde + L-glycine  (cytoplasm)
   Genes: GLY1

18. homoserine dehydrogenase (NADP) (No1) (r_0547No1)
   H+ + L-aspartate 4-semialdehyde + NADPH + 1.2302e-05 prot_C4QXA7 => L-homoserine + NADP(+)  (cytoplasm)
   Genes: HOM6

19. L-allo-threonine dehydrogenase (r_0676), EC 1.1.1.381
   L-allothreonine + NADP(+) => H+ + L-2-amino-3-oxobutanoate + NADPH  (cytoplasm)
   Genes: YMR226C

20. L-allo-threonine dehydrogenase (reversible) (r_0676_REV), EC 1.1.1.381
   H+ + L-2-amino-3-oxobutanoate + NADPH => L-allothreonine + NADP(+)  (cytoplasm)
   Genes: YMR226C

21. L-allo-threonine aldolase (r_0675), EC 4.1.2.48
   L-allothreonine => acetaldehyde + L-glycine  (cytoplasm)
   Genes: GLY1

22. L-threonine deaminase (No1) (r_0693No1)
   L-threonine [mitochondrion] + 9.6787e-07 prot_C4QXV5 [cytoplasm] => 2-oxobutanoate [mitochondrion] + ammonium [mitochondrion]
   Genes: ILV1

23. pyruvate dehydrogenase (No1) (r_0961No1)
   CoA [mitochondrion] + NAD [mitochondrion] + pyruvate [mitochondrion] + 5.7156e-07 prot_C4R312 [cytoplasm] + 5.7156e-07 prot_C4QVY5 [cytoplasm] + 5.7156e-07 prot_C4QXW5 [cytoplasm] + 5.7156e-07 prot_C4QYX8 [cytoplasm] + 5.7156e-07 prot_C4R290 [cytoplasm] => acetyl-CoA [mitochondrion] + CO2 [mitochondrion] + NADH [mitochondrion]
   Genes: PDB1 and PDA1 and LPD1 and PDX1 and LAT1

24. PS synthase (1-16:0, 2-16:1), ER membrane (No1) (r_2446No1)
   CDP-diacylglycerol (1-16:0, 2-16:1) [endoplasmic reticulum membrane] + L-serine [endoplasmic reticulum membrane] + 8.547e-07 prot_C4QX25 [cytoplasm] => H+ [endoplasmic reticulum membrane] + CMP [endoplasmic reticulum membrane] + phosphatidyl-L-serine (1-16:0, 2-16:1) [endoplasmic reticulum membrane]
   Genes: CHO1

25. PS synthase (1-16:1, 2-16:1), ER membrane (No1) (r_2447No1)
   CDP-diacylglycerol (1-16:1, 2-16:1) [endoplasmic reticulum membrane] + L-serine [endoplasmic reticulum membrane] + 8.547e-07 prot_C4QX25 [cytoplasm] => H+ [endoplasmic reticulum membrane] + CMP [endoplasmic reticulum membrane] + phosphatidyl-L-serine (1-16:1, 2-16:1) [endoplasmic reticulum membrane]
   Genes: CHO1

26. PS synthase (1-18:0, 2-16:1), ER membrane (No1) (r_2448No1)
   CDP-diacylglycerol (1-18:0, 2-16:1) [endoplasmic reticulum membrane] + L-serine [endoplasmic reticulum membrane] + 8.547e-07 prot_C4QX25 [cytoplasm] => H+ [endoplasmic reticulum membrane] + CMP [endoplasmic reticulum membrane] + phosphatidyl-L-serine (1-18:0, 2-16:1) [endoplasmic reticulum membrane]
   Genes: CHO1

27. PS synthase (1-18:1, 2-16:1), ER membrane (No1) (r_2449No1)
   CDP-diacylglycerol (1-18:1, 2-16:1) [endoplasmic reticulum membrane] + L-serine [endoplasmic reticulum membrane] + 8.547e-07 prot_C4QX25 [cytoplasm] => H+ [endoplasmic reticulum membrane] + CMP [endoplasmic reticulum membrane] + phosphatidyl-L-serine (1-18:1, 2-16:1) [endoplasmic reticulum membrane]
   Genes: CHO1

28. PS synthase (1-16:0, 2-18:1), ER membrane (No1) (r_2450No1)
   CDP-diacylglycerol (1-16:0, 2-18:1) [endoplasmic reticulum membrane] + L-serine [endoplasmic reticulum membrane] + 8.547e-07 prot_C4QX25 [cytoplasm] => H+ [endoplasmic reticulum membrane] + CMP [endoplasmic reticulum membrane] + phosphatidyl-L-serine (1-16:0, 2-18:1) [endoplasmic reticulum membrane]
   Genes: CHO1

29. PS synthase (1-16:1, 2-18:1), ER membrane (No1) (r_2451No1)
   CDP-diacylglycerol (1-16:1, 2-18:1) [endoplasmic reticulum membrane] + L-serine [endoplasmic reticulum membrane] + 8.547e-07 prot_C4QX25 [cytoplasm] => H+ [endoplasmic reticulum membrane] + CMP [endoplasmic reticulum membrane] + phosphatidyl-L-serine (1-16:1, 2-18:1) [endoplasmic reticulum membrane]
   Genes: CHO1

30. PS synthase (1-18:0, 2-18:1), ER membrane (No1) (r_2452No1)
   CDP-diacylglycerol (1-18:0, 2-18:1) [endoplasmic reticulum membrane] + L-serine [endoplasmic reticulum membrane] + 8.547e-07 prot_C4QX25 [cytoplasm] => H+ [endoplasmic reticulum membrane] + CMP [endoplasmic reticulum membrane] + phosphatidyl-L-serine (1-18:0, 2-18:1) [endoplasmic reticulum membrane]
   Genes: CHO1

31. PS synthase (1-18:1, 2-18:1), ER membrane (No1) (r_2453No1)
   CDP-diacylglycerol (1-18:1, 2-18:1) [endoplasmic reticulum membrane] + L-serine [endoplasmic reticulum membrane] + 8.547e-07 prot_C4QX25 [cytoplasm] => H+ [endoplasmic reticulum membrane] + CMP [endoplasmic reticulum membrane] + phosphatidyl-L-serine (1-18:1, 2-18:1) [endoplasmic reticulum membrane]
   Genes: CHO1

32. phosphoserine phosphatase (L-serine) (r_0917), EC 3.1.3.3
   3-phospho-serine + H2O => L-serine + phosphate  (cytoplasm)
   Genes: SER2

33. phosphoserine transaminase (r_0918), EC 2.6.1.52
   3-phospho-hydroxypyruvate + L-glutamate => 2-oxoglutarate + 3-phospho-serine  (cytoplasm)
   Genes: SER1

34. 5-aminolevulinate synthase (No1) (r_0081No1)
   H+ [mitochondrion] + L-glycine [mitochondrion] + succinyl-CoA [mitochondrion] + 0.00042215 prot_C4R1J1 [cytoplasm] => 5-aminolevulinate [mitochondrion] + CO2 [mitochondrion] + CoA [mitochondrion]
   Genes: HEM1

35. diphosphoglyceromutase (No1) (r_0356No1)
   1,3-bisphospho-D-glycerate + 8.6806e-08 prot_C4R5P4 => 2,3-bisphospho-D-glyceric acid + H+  (cytoplasm)
   Genes: GPM1

36. diphosphoglyceromutase (reversible) (No1) (r_0356_REVNo1)
   2,3-bisphospho-D-glyceric acid + H+ + 8.6806e-08 prot_C4R5P4 => 1,3-bisphospho-D-glycerate  (cytoplasm)
   Genes: GPM1

37. glycine hydroxymethyltransferase (No1) (r_0503No1)
   L-serine [mitochondrion] + THF [mitochondrion] + 4.3403e-07 prot_C4R7T9 [cytoplasm] => 5,10-methylenetetrahydrofolate [mitochondrion] + H2O [mitochondrion] + L-glycine [mitochondrion]
   Genes: SHM1

38. glycine hydroxymethyltransferase (reversible) (No1) (r_0503_REVNo1)
   5,10-methylenetetrahydrofolate [mitochondrion] + H2O [mitochondrion] + L-glycine [mitochondrion] + 4.3403e-07 prot_C4R7T9 [cytoplasm] => L-serine [mitochondrion] + THF [mitochondrion]
   Genes: SHM1

39. glycine-cleavage complex (lipoamide) (No1) (r_0505No1)
   dihydrolipoamide [mitochondrion] + NAD [mitochondrion] + 3.0899e-07 prot_C4QV80 [cytoplasm] + 3.0899e-07 prot_C4QZL6 [cytoplasm] + 3.0899e-07 prot_C4R312 [cytoplasm] => H+ [mitochondrion] + lipoamide [mitochondrion] + NADH [mitochondrion]
   Genes: KGD2 and LPD1 and KGD1

40. oxoglutarate dehydrogenase (lipoamide) (No1) (r_0832No1)
   2-oxoglutarate [mitochondrion] + H+ [mitochondrion] + lipoamide [mitochondrion] + 4.2801e-07 prot_C4QV80 [cytoplasm] + 4.2801e-07 prot_C4QZL6 [cytoplasm] + 4.2801e-07 prot_C4R312 [cytoplasm] => CO2 [mitochondrion] + S(8)-succinyldihydrolipoamide [mitochondrion]
   Genes: KGD2 and LPD1 and KGD1

41. oxoglutarate dehydrogenase (dihydrolipoamide S-succinyltransferase) (No1) (r_0831No1)
   CoA [mitochondrion] + S(8)-succinyldihydrolipoamide [mitochondrion] + 3.0899e-07 prot_C4QV80 [cytoplasm] + 3.0899e-07 prot_C4QZL6 [cytoplasm] + 3.0899e-07 prot_C4R312 [cytoplasm] => dihydrolipoamide [mitochondrion] + succinyl-CoA [mitochondrion]
   Genes: KGD2 and LPD1 and KGD1

42. phosphoglycerate dehydrogenase (No1) (r_0891No1)
   3-phosphonato-D-glycerate(3-) + NAD + 7.215e-08 prot_C4R1C8 => 3-phospho-hydroxypyruvate + H+ + NADH  (cytoplasm)
   Genes: SER33

43. phosphoglycerate mutase (arm) (arm_r_0893)
   3-phosphonato-D-glycerate(3-) => pmet_r_0893  (cytoplasm)
   Genes: YOR283W or GPM1

44. phosphoglycerate mutase (No1) (r_0893No1)
   pmet_r_0893 + 8.6806e-08 prot_C4QX32 => 2-phospho-D-glyceric acid  (cytoplasm)
   Genes: YOR283W

45. phosphoglycerate mutase (reversible) (arm) (arm_r_0893_REV)
   2-phospho-D-glyceric acid => pmet_r_0893_REV  (cytoplasm)
   Genes: YOR283W or GPM1

46. phosphoglycerate mutase (reversible) (No1) (r_0893_REVNo1)
   8.6806e-08 prot_C4QX32 + pmet_r_0893_REV => 3-phosphonato-D-glycerate(3-)  (cytoplasm)
   Genes: YOR283W

47. phosphoglycerate mutase (reversible) (No2) (r_0893_REVNo2)
   8.6806e-08 prot_C4R5P4 + pmet_r_0893_REV => 3-phosphonato-D-glycerate(3-)  (cytoplasm)
   Genes: GPM1

48. phosphoglycerate mutase (No2) (r_0893No2)
   8.6806e-08 prot_C4R5P4 + pmet_r_0893 => 2-phospho-D-glyceric acid  (cytoplasm)
   Genes: GPM1